Tetrahydrofolate interconversion in Candidatus Xenolissoclinum pacificiensis L6

Class: One-carbon metabolism. Proteins placed by automatic annotation (unreviewed entries).

Member: glycine hydroxymethyltransferase (EC 2.1.2.1); D-alanine 2-hydroxymethyltransferase (EC 2.1.2.7). Genes: glyA (P857_323, W2V1T4)
  (6R)-5,10-methylene-5,6,7,8-tetrahydrofolate + glycine + H2O = (6S)-5,6,7,8-tetrahydrofolate + L-serine [RHEA:15481]
  (6R)-5,10-methylene-5,6,7,8-tetrahydrofolate + D-alanine + H2O = 2-methylserine + (6S)-5,6,7,8-tetrahydrofolate [RHEA:10064]
Member: methylenetetrahydrofolate dehydrogenase (NADP(+)) (EC 1.5.1.5); methenyltetrahydrofolate cyclohydrolase (EC 3.5.4.9). Genes: folD (P857_400, W2UYT9)
  (6R)-5,10-methylene-5,6,7,8-tetrahydrofolate + NADP(+) = (6R)-5,10-methenyltetrahydrofolate + NADPH [RHEA:22812]
  (6R)-5,10-methenyltetrahydrofolate + H2O = (6R)-10-formyltetrahydrofolate + H(+) [RHEA:23700]
